EMBL GEMs Oceanicola granulosus HTCC2516, a genome-scale metabolic model of Oceanicola granulosus HTCC2516: subsystems with one or two reactions
The model file names no subsystems; reactions are grouped by the subsystem or pathway that their identifiers have in BiGG, VMH, KEGG or MetaCyc, so a group may be only a fragment of its pathway.

Glycolysis
- ATP + 2 H+ + 2-Dehydro-D-gluconate => ADP + 6-Phospho-2-dehydro-D-gluconate in the cytosol. Dehydrogluconokinase (EC 2.7.1.13), encoded by WP_007256479.1.
- NADPH + 6-Phospho-2-dehydro-D-gluconate <=> 6-Phospho-D-gluconate + 2 H+ + NADP+ in the cytosol. Phosphogluconate 2 dehydrogenase (EC 1.1.1.43), encoded by WP_007256374.1.

Aromatic Acid Breakdown
- H+ [periplasm] + 3 Hydroxyphenylacetic acid [periplasm] => H+ [cytosol] + 3 Hydroxyphenylacetic acid [cytosol]. HPA permease, encoded by WP_050769111.1.
- H+ + NADH + O2 + 3 Hydroxyphenylacetic acid => H2O + NAD+ + 3-4-Dihydroxyphenylacetate in the cytosol. HPA monooxygenase (EC 1.14.14.9), no gene assigned.

Benzoate degradation
- CoA + 3-Oxoadipyl-CoA => Acetyl-CoA + Succinyl-CoA in the cytosol. 3-oxoadipyl-CoA thiolase (EC 2.3.1.174), encoded by WP_007256871.1 or WP_040615768.1.

Pyruvate Met
- Acetyl phosphate + H2O => Acetate + H+ + Phosphate in the cytosol. Acylphosphatase (2) (EC 3.6.1.7), encoded by WP_007255230.1.

Nucleotide Metabolism
- AMP + Inorganic triphosphate <=> ADP + Diphosphate in the cytosol. Adenylate kinase (Inorganic triphosphate) (EC 2.7.4.3), encoded by WP_007255196.1.
- ATP + Ammonium + UTP => ADP + CTP + 2 H+ + Phosphate in the cytosol. CTP synthase  NH3 (EC 6.3.4.2), encoded by WP_007254578.1.

Nucleotides
- DAMP + DATP <=> 2 DADP in the cytosol. Adenylate kinase (d form), encoded by WP_007255196.1.
- ATP + H+ + Sulfate => Adenosine 5'-phosphosulfate + Diphosphate in the cytosol. Sulfate adenylyltransferase (EC 2.7.7.4), encoded by WP_007256312.1.

Purine metabolism (De novo)
- 5-amino-1-(5-phospho-D-ribosyl)imidazole + ATP + CO2 + H2O => 5-amino-1-(5-phospho-D-ribosyl)imidazole-4-carboxylate + ADP + 2 H+ + Phosphate in the cytosol. Phosphoribosylaminoimidazole carboxylase  ATP dependent, encoded by WP_007256729.1 and WP_007256730.1.

Stickland Reaction
- 2-Oxoglutarate + D-Alanine <=> D-Glutamate + Pyruvate in the cytosol. D-alanine transaminase (EC 2.6.1.21), encoded by WP_007255375.1.

Redox Metabolism
- Hydrogen peroxide + Methanol => Formaldehyde + 2 H2O in the cytosol. Peroxidase (multiple substrates) (EC 1.11.1.7), encoded by WP_007254044.1.
- Formaldehyde + H2O + NAD+ => Formate + 2 H+ + NADH in the cytosol. Aldehyde dehydrogenase  formaldehyde  NAD (EC 1.2.1.46), encoded by WP_007255104.1 or WP_007256397.1.

Purine metabolism
- Allantoin [extracellular space] + H+ [extracellular space] <=> Allantoin [cytosol] + H+ [cytosol]. Allantoin transport in via proton symport, encoded by WP_007256168.1.
- Guanosine + H2O => Guanine + D-Ribose in the cytosol. Gnnuc (EC 3.2.2.8), encoded by WP_007256630.1.

Glycine, serine and threonine metabolism
- Betaine aldehyde + H2O + NAD+ => Glycine betaine + 2 H+ + NADH in the cytosol. Betaine-aldehyde dehydrogenase (EC 1.2.1.8), encoded by WP_007255271.1.
- Glycine + H+ + Lipoylprotein => CO2 + S Aminomethyldihydrolipoylprotein in the cytosol. Glycine-cleavage complex (EC 1.4.4.2), no gene assigned.

Alternate Carbon and Nitrogen source, Amines and Polyamines Metabolism
- Betaine aldehyde + H2O + NADP+ => Glycine betaine + 2 H+ + NADPH in the cytosol. Betaine-aldehyde dehydrogenase (EC 1.2.1.8), encoded by WP_007255271.1.
- H2O + Choline sulfate => Choline + H+ + Sulfate in the cytosol. CHOLINE-SULFATASE-RXN (EC 3.1.6.6), encoded by WP_007255272.1.

Starch and sucrose metabolism
- H2O + Cellobiose => 2 D-Glucose in the cytosol. Beta-glucosidase (EC 3.2.1.74), encoded by WP_007255440.1.
- H2O + Maltose => 2 D-Glucose in the cytosol. Alpha glucosidase (EC 3.2.1.20), encoded by WP_040614898.1 or WP_050769122.1.

Butanoate metabolism
- NAD+ + R R 2 3 Butanediol <=> H+ + NADH + R Acetoin in the cytosol. R R  butanediol dehydrogenase (EC 1.1.1.4), encoded by WP_007257060.1.
- CO2 + H2O <=> H+ + Bicarbonate in the cytosol. HCO3 equilibration reaction (EC 4.2.1.1), encoded by WP_007255479.1 (can also be spontaneous).

Other Amino Acid Metabolism
- Choline + NAD+ => Betaine aldehyde + H+ + NADH in the cytosol. Choline dehydrogenase (EC 1.1.1.1), encoded by WP_007255270.1 or WP_007256246.1.
- D-Alanine + H2O + O2 => Hydrogen peroxide + Ammonium + Pyruvate in the cytosol. D amino acid oxidase (EC 1.4.3.3), encoded by WP_083788508.1.

Transport, ABC system
- ATP [cytosol] + H2O [cytosol] + Choline sulfate [periplasm] => ADP [cytosol] + H+ [cytosol] + Phosphate [cytosol] + Choline sulfate [cytosol]. Choline sulfate ABC transporter, no gene assigned.
- ATP [cytosol] + H2O [cytosol] + Urea [periplasm] => ADP [cytosol] + H+ [cytosol] + Phosphate [cytosol] + Urea [cytosol]. Urea transport via ABC system (periplasm), encoded by WP_007253736.1 and WP_007253737.1 and WP_007253738.1 and WP_007253740.1 and WP_007254212.1.

UTP/CTP de novo Synthesis
- (S)-Dihydroorotate + Menaquinone 6 <=> Orotate + Menaquinol 6 in the cytosol. DHORD3 (EC 1.3.3.1), encoded by WP_007255288.1.

Riboflavin metabolism
- GTP + 3 H2O => Formate + 2 H+ + Diphosphate + 2 5 Diamino 6 hydroxy 4 5 phosphoribosylamino pyrimidine in the cytosol. GTP cyclohydrolase II, encoded by WP_040615171.1.
- H+ + H2O + 2 5 Diamino 6 hydroxy 4 5 phosphoribosylamino pyrimidine => 5-Amino-6-(5'-phosphoribosylamino)uracil + Ammonium in the cytosol. Diaminohydroxyphosphoribosylaminopyrimidine deaminase, encoded by WP_007254466.1.

Fructose and mannose metabolism
- D-Fructose 1-phosphate <=> Dihydroxyacetone phosphate + D-Glyceraldehyde in the cytosol. D Fructose 1 phosphate D glyceraldehyde 3 phosphate lyase (EC 4.1.2.13), no gene assigned.
- NAD+ + D-Sorbitol => D-Fructose + H+ + NADH in the cytosol. D sorbitol dehydrogenase  D fructose producing (EC 1.1.1.15), encoded by WP_007256481.1.

Methane metabolism
- Formate + NAD+ => CO2 + NADH in the cytosol. Formate dehydrogenase (EC 1.2.1.2), encoded by (WP_007255586.1 and WP_007256899.1) or (WP_007256036.1 and WP_007256037.1).

Energy Metabolism
- 2 Fe3+ [extracellular space] + Ubiquinol [cytosol] => 2 Fe2+ [extracellular space] + 2 H+ [extracellular space] + Ubiquinone [cytosol]. Quinon:iron(III) oxidoreductase, no gene assigned.
- 3 H+ [cytosol] + NADH [cytosol] + Ubiquinone [cytosol] => NAD+ [cytosol] + 2 H+ [extracellular space] + Ubiquinol [cytosol]. NADH dehydrogenase, encoded by WP_007255020.1.

Photosynthesis
- H+ + NADP+ + 2 Reduced ferredoxin <=> NADPH + 2 Oxidized ferredoxin in the cytosol. Ferredoxin---NADP+ reductase (EC 1.18.1.2), no gene assigned.

Putative Transporters
- D-Galactarate [extracellular space] + H+ [extracellular space] <=> D-Galactarate [cytosol] + H+ [cytosol]. D-galactarte transport via proton symport, reversible, no gene assigned.
- 4-Aminobutanoate [cytosol] + L-Glutamate [extracellular space] <=> L-Glutamate [cytosol] + 4-Aminobutanoate [extracellular space]. 4-aminobutyrate/glutamate antiport, no gene assigned.

One carbon pool by folate
- 5,6,7,8-Tetrahydrofolate + S Aminomethyldihydrolipoylprotein => 5,10-Methylenetetrahydrofolate + Ammonium + Dihydrolipolprotein in the cytosol. Glycine cleavage complex (EC 2.1.2.10), encoded by WP_007256272.1.

Glucan Metabolism
- 3 H2O + Beta-1,3/1,4-glucan (Barley, n=4, Glc beta1->3,4 Glc) => 4 D-Glucose in the cytosol. Glucan hydrolysis by beta-1,4- and beta-1,3 glucosidase, encoded by WP_007255440.1.
- 5 H2O + Beta-1,3/1,4-glucan (Barley, n=6, Glc beta1->3,4 Glc) => 6 D-Glucose in the cytosol. Glucan hydrolysis by beta-1,4- and beta-1,3 glucosidase, encoded by WP_007255440.1.

Glyoxylate Metabolism
- Glyoxylate + H+ + NADH => Glycolate + NAD+ in the cytosol. Glycolate dehydrogenase (NAD) (EC 1.1.1.79), encoded by WP_007253640.1 or WP_007256124.1.
- Glyoxylate + H+ + NADPH => Glycolate + NADP+ in the cytosol. Glycolate dehydrogenase (NADP) (EC 1.1.1.79), encoded by WP_007253640.1 or WP_007256124.1.

Calvin cycle/Pentose phosphate pathway
- (R)-S-Lactoylglutathione <=> Reduced glutathione + Methylglyoxal in the cytosol. Glyoxalase I; Ni-dependent (EC 4.4.1.5), encoded by WP_007256644.1.

Terpenoid backbone biosynthesis
- Hydroxymethylglutaryl CoA => Acetoacetate + Acetyl-CoA in the cytosol. Hydroxymethylglutaryl-CoA lyase (EC 4.1.3.4), encoded by WP_007256502.1.

Citrate cycle (TCA cycle)
- Isocitrate + NAD+ <=> 2-Oxoglutarate + CO2 + NADH in the cytosol. Isocitrate dehydrogenase (NAD) (EC 1.1.1.41), encoded by WP_007253649.1.

Fatty acid elongation
- Acetyl-CoA + 20 H+ + 7 Malonyl-CoA + 14 NADPH => 7 CO2 + 8 CoA + 6 H2O + Hexadecanoate (n-C16:0) + 14 NADP+ in the cytosol. B-ketoacyl synthetase (palmitate, n-C16:0) (EC 2.3.1.85), encoded by WP_007253572.1 and WP_040615444.1.

Channel-type facilitator
- Potassium [cytosol] + H+ [extracellular space] => H+ [cytosol] + Potassium [extracellular space]. Potassium transport out via proton antiport, encoded by WP_007257112.1 or WP_007257113.1 or WP_007257114.1 or WP_007257116.1.

Respiratory chain
- D-Lactate + Menaquinone 6 => Pyruvate + Menaquinol 6 in the cytosol. LDH D1, no gene assigned.

Laminarine Metabolism
- H2O + Laminaribiose => 2 D-Glucose in the cytosol. Laminaribiase, encoded by WP_007255440.1.

Inositol phosphate metabolism
- D-Glucose 6-phosphate => 1D-myo-Inositol 1-phosphate in the cytosol. Myo Inositol 1 phosphate synthase (EC 5.5.1.4), no gene assigned.

1 2 Propanediol Catabolism
- CoA + NAD+ + Propanal <=> H+ + NADH + Propanoyl-CoA in the cytosol. Methylmalonate-semialdehyde dehydrogenase (propanol) (EC 1.2.1.87), encoded by WP_007254133.1.

Inositol Metabolism
- CoA + Malonate semialdehyde + NAD+ => Acetyl-CoA + CO2 + NADH in the cytosol. Methylmalonate-semialdehyde dehydrogenase (malonic semialdehyde) (EC 1.2.1.27), encoded by WP_007254133.1.

Mannitol Metabolism
- NAD+ + D-Mannitol => D-Fructose + H+ + NADH in the cytosol. Mannitol dehydrogenase (fructose) (EC 1.1.1.67), no gene assigned.
- NAD+ + D-Mannitol <=> H+ + D-Mannose + NADH in the cytosol. Mannitol dehydrogenase (EC 1.1.1.255), no gene assigned.

Sugar Metabolism
- Maltoheptaose => Maltooligosyltrehalose in the cytosol. MOTS, encoded by WP_007254626.1.
- H2O + Maltooligosyltrehalose => Maltopentaose + Trehalose in the cytosol. MOTH, no gene assigned.

Other
- H+ + Ammonia <=> Ammonium in the cytosol. Ammomnium proton dissociation, spontaneous (no gene).

Biomass and maintenance functions
- ATP + H2O => ADP + H+ + Phosphate in the cytosol. Nucleoside-triphosphatase (ATP) (EC 3.6.4.9), encoded by WP_007255053.1 or WP_007255740.1.
- ATP + H2O => ADP + H+ + Phosphate in the cytosol. ATP maintenance requirement (EC 3.6.1.15, 3.6.1.3, 3.6.1.5), spontaneous (no gene).

Arabinogalactan biosynthesis
- DTDP-L-rhamnose + Undecaprenyl diphospho N-acetyl-glucosamine => DTDP + H+ + Rhamanosyl-N-acetylglucosamyl-undecaprenyl diphosphate in the cytosol. Rhamnosyltransferase (LPS O16 antigen biosynthesis), encoded by WP_083788657.1.

Gluconeogenesis
- H+ + Pyruvate + Lipoamide => CO2 + S-Acetyldihydrolipoamide in the cytosol. Pyruvate dehydrogenase (lipoamide) (EC 1.2.4.1), encoded by WP_007254001.1.
- CoA + S-Acetyldihydrolipoamide <=> Acetyl-CoA + Dihydrolipoamide in the cytosol. Pyruvate dehydrogenase (dihydrolipoamide) reversible (EC 2.3.1.12), no gene assigned.

Respiration
- ATP + Diphosphate => ADP + Inorganic triphosphate in the cytosol. Polyphosphate kinase, encoded by WP_007254074.1 or WP_007254152.1.
- ATP + Phosphate => ADP + Diphosphate in the cytosol. Polyphosphate kinase, encoded by WP_007254152.1.

Vitamin B6 metabolism
- O2 + Pyridoxine => Hydrogen peroxide + Pyridoxal in the cytosol. Pyridoxine oxidase (EC 1.4.3.5), encoded by WP_007254265.1.

Pyridoxine Metabolism
- 2 Hydrogen peroxide + Pyridoxamine => 2 H2O + Ammonium + 0.5 O2 + Pyridoxal in the cytosol. Pyridoxal oxidase (EC 1.4.3.5), encoded by WP_007254265.1.

ATP-driven transport
- ATP [cytosol] + H2O [cytosol] + Raffinose [extracellular space] => ADP [cytosol] + H+ [cytosol] + Phosphate [cytosol] + Raffinose [cytosol]. Raffinose transport via ABC system (import), encoded by WP_007255610.1 and WP_007255612.1 and WP_007256819.1.
- ATP [cytosol] + H2O [cytosol] + L-Threonine [extracellular space] => ADP [cytosol] + H+ [cytosol] + Phosphate [cytosol] + L-Threonine [cytosol]. L-threonine transport via ABC system, encoded by WP_007256486.1 and WP_007256488.1 and WP_007256489.1 and WP_007256490.1 and WP_007257012.1.

Raffinose Metabolism
- H2O + Raffinose => D-Fructose + Melibiose in the cytosol. Raffinose hydrolyzing enzyme (EC 3.2.1.26), encoded by WP_007255166.1.

Pentose and glucuronate interconversions
- H+ [extracellular space] + Ribitol [extracellular space] => H+ [cytosol] + Ribitol [cytosol]. Ribitol transport in via proton symporter, no gene assigned.
- NAD+ + Ribitol <=> H+ + NADH + D-Ribulose in the cytosol. Ribitol dehydrogenase (EC 1.1.1.56), encoded by WP_007256476.1.

Secondary transporters
- H+ [extracellular space] + D-Sorbitol [extracellular space] => H+ [cytosol] + D-Sorbitol [cytosol]. D sorbitol transport in via proton symport, encoded by WP_007254697.1.

Cofactor Metabolism
- Isochorismate + Succinic semialdehyde => 2-Succinyl-6-hydroxy-2,4-cyclohexadiene-1-carboxylate + Pyruvate in the cytosol. SHCHCS, no gene assigned.

Alanine, aspartate and glutamate metabolism
- Pyruvate + L-Serine <=> L-Alanine + Hydroxypyruvate in the cytosol. Serine-pyruvate aminotransferase (EC 2.6.1.51), encoded by WP_007254142.1.

Oxidoreduction of electron transfer metabolites
- H+ + NADPH + Succinyl-CoA <=> CoA + NADP+ + Succinic semialdehyde in the cytosol. Succinyl-coA reductase (NADPH) (EC 1.2.1.76), encoded by WP_007255114.1.

SUCC transport
- ATP [cytosol] + H2O [cytosol] + Succinate [extracellular space] => ADP [cytosol] + H+ [cytosol] + Phosphate [cytosol] + Succinate [cytosol]. Succinate transport via ABC system, encoded by WP_007254647.1.

Cofactor and Prosthetic Group Metabolism
- Hydrogen peroxide + Reduced thioredoxin => 2 H2O + Oxidized thioredoxin in the cytosol. Hydrogen peroxide reductase (thioredoxin) (EC 1.11.1.16), encoded by (WP_007254403.1 and WP_007255654.1) or (WP_007254403.1 and WP_007255759.1).

Pyrimidine metabolism
- DUMP + H+ + 5,10-Methylenetetrahydrofolate + NADPH => DTMP + NADP+ + 5,6,7,8-Tetrahydrofolate in the cytosol. Thymidylate synthase (FAD dependent) (EC 2.1.1.148), encoded by WP_007256647.1.

Tryptophan metabolism
- 2-Oxoglutarate + L-Tryptophan <=> L-Glutamate + Indolepyruvate in the cytosol. Tryptophan transaminase (EC 2.6.1.27), encoded by WP_007254347.1 or WP_007255297.1 or WP_040614932.1.

UREA CYCLE
- 2 H+ + H2O + Urea => CO2 + 2 Ammonium in the cytosol. Urease (EC 3.5.1.5), encoded by (WP_007253742.1 and WP_007253743.1 and WP_007253744.1) or (WP_007253742.1 and WP_007253743.1 and WP_007253744.1 and WP_007253745.1 and WP_007253746.1 and WP_007253747.1 and WP_083788401.1).